Pathway: Pyruvate metabolism - Polymorphum gilvum
KEGG pathway pgv00620
Organism: Polymorphum gilvum (Prokaryotes > Bacteria > Alphaproteobacteria > Polymorphum)
Genes are placed on KEGG's reference pathway by orthology. The organism may not use every step.
Class: Metabolism > Carbohydrate metabolism

Pyruvate oxidation, pyruvate => acetyl-CoA (module M00307, complete in this genome)
1. Pyruvate + Thiamin diphosphate => 2-(alpha-Hydroxyethyl)thiamine diphosphate. Pyruvate + Thiamin diphosphate <=> 2-(alpha-Hydroxyethyl)thiamine diphosphate + CO2 (R00014, EC 1.2.4.1). Catalysed by pyruvate dehydrogenase E1 component subunit alpha: SL003B_2321; pyruvate dehydrogenase E1 component subunit beta: SL003B_2320; pyruvate dehydrogenase E1 component: SL003B_4089.
2. 2-(alpha-Hydroxyethyl)thiamine diphosphate + Enzyme N6-(lipoyl)lysine <=> [Dihydrolipoyllysine-residue acetyltransferase] S-acetyldihydrolipoyllysine + Thiamin diphosphate (R03270, EC 1.2.4.1). Catalysed by pyruvate dehydrogenase E1 component subunit alpha: SL003B_2321; pyruvate dehydrogenase E1 component subunit beta: SL003B_2320; pyruvate dehydrogenase E1 component: SL003B_4089.
3. [Dihydrolipoyllysine-residue acetyltransferase] S-acetyldihydrolipoyllysine <=> Acetyl-CoA + Enzyme N6-(dihydrolipoyl)lysine. Acetyl-CoA + Enzyme N6-(dihydrolipoyl)lysine <=> CoA + [Dihydrolipoyllysine-residue acetyltransferase] S-acetyldihydrolipoyllysine (R02569, EC 2.3.1.12). Catalysed by pyruvate dehydrogenase E2 component (dihydrolipoyllysine-residue acetyltransferase): pdhB (SL003B_2319), SL003B_1093, SL003B_1038.
Alternative to steps 1-3: Pyruvate => Acetyl-CoA. Pyruvate + CoA + NAD+ <=> Acetyl-CoA + CO2 + NADH + H+ (R00209, EC 1.2.1.104). Catalysed by pyruvate dehydrogenase E1 component subunit alpha: SL003B_2321; pyruvate dehydrogenase E1 component subunit beta: SL003B_2320; pyruvate dehydrogenase E1 component: SL003B_4089; dihydrolipoyl dehydrogenase: SL003B_4229, SL003B_2318; pyruvate dehydrogenase E2 component (dihydrolipoyllysine-residue acetyltransferase): pdhB, SL003B_1093, SL003B_1038.
4. Enzyme N6-(dihydrolipoyl)lysine <=> Enzyme N6-(lipoyl)lysine. Enzyme N6-(dihydrolipoyl)lysine + NAD+ <=> Enzyme N6-(lipoyl)lysine + NADH + H+ (R07618, EC 1.8.1.4). Catalysed by dihydrolipoyl dehydrogenase: SL003B_4229, SL003B_2318.

Phosphate acetyltransferase-acetate kinase pathway, acetyl-CoA => acetate (module M00579, complete in this genome)
1. Acetyl-CoA <=> Acetyl phosphate. Acetyl-CoA + Orthophosphate <=> CoA + Acetyl phosphate (R00230, EC 2.3.1.8). Catalysed by phosphate acetyltransferase: SL003B_0619.
2. Acetyl phosphate <=> Acetate. ATP + Acetate <=> ADP + Acetyl phosphate (R00315, EC 2.7.2.1). Catalysed by acetate kinase: tdcD (SL003B_3671), ackA (SL003B_0618).

CAM (Crassulacean acid metabolism), light (module M00169, complete in this genome)
1. (S)-Malate <=> Pyruvate + CO2. (S)-Malate + NADP+ <=> Pyruvate + CO2 + NADPH + H+ (R00216, EC 1.1.1.40). Catalysed by malate dehydrogenase (oxaloacetate-decarboxylating)(NADP+): SL003B_3351, SL003B_0054.
2. Pyruvate <=> Phosphoenolpyruvate. ATP + Pyruvate + Orthophosphate <=> AMP + Phosphoenolpyruvate + Diphosphate (R00206, EC 2.7.9.1). Catalysed by pyruvate, orthophosphate dikinase: ppdK (SL003B_1612).

Further reactions
Oxaloacetate <=> (S)-Malate. (S)-Malate + NAD+ <=> Oxaloacetate + NADH + H+ (R00342, EC 1.1.1.37). Catalysed by malate dehydrogenase: mdh (SL003B_4234).
Phosphoenolpyruvate => Pyruvate. ATP + Pyruvate <=> ADP + Phosphoenolpyruvate (R00200, EC 2.7.1.40). Catalysed by pyruvate kinase: pyk (SL003B_0863).
Acetyl phosphate => Acetate. Acetyl phosphate + H2O <=> Acetate + Orthophosphate (R00317, EC 3.6.1.7). Catalysed by acylphosphatase: SL003B_1790.
Acetate <=> Acetyl adenylate. ATP + Acetate <=> Diphosphate + Acetyl adenylate (R00316, EC 6.2.1.1). Catalysed by acetyl-CoA synthetase: SL003B_0169, SL003B_0087, SL003B_3145, acs (SL003B_0383), SL003B_1091.
Acetyl adenylate <=> Acetyl-CoA. Acetyl adenylate + CoA <=> AMP + Acetyl-CoA (R00236, EC 6.2.1.1). Catalysed by acetyl-CoA synthetase: SL003B_0169, SL003B_0087, SL003B_3145, acs, SL003B_1091.
Acetyl-CoA => Acetoacetyl-CoA. 2 Acetyl-CoA <=> CoA + Acetoacetyl-CoA (R00238, EC 2.3.1.9). Catalysed by acetyl-CoA C-acetyltransferase: SL003B_3244, SL003B_1297, SL003B_2515, SL003B_3535, SL003B_0202.
Acetyl-CoA => (S)-Malate. (S)-Malate + CoA <=> Acetyl-CoA + H2O + Glyoxylate (R00472, EC 2.3.3.9). Catalysed by malate synthase: SL003B_3006.
Pyruvate => Oxaloacetate. ATP + Pyruvate + HCO3- <=> ADP + Orthophosphate + Oxaloacetate (R00344, EC 6.4.1.1). Catalysed by pyruvate carboxylase: SL003B_0402.
Acetyl-CoA => Malonyl-CoA. ATP + Acetyl-CoA + HCO3- <=> ADP + Orthophosphate + Malonyl-CoA (R00742, EC 6.4.1.2). Catalysed by acetyl-CoA carboxylase, biotin carboxylase subunit: accC (SL003B_0723), SL003B_2043; acetyl-CoA carboxylase carboxyl transferase subunit alpha: SL003B_0336; acetyl-CoA carboxylase carboxyl transferase subunit beta: SL003B_0049; acetyl-CoA carboxylase biotin carboxyl carrier protein: SL003B_2044, SL003B_0722.
Acetyl-CoA => alpha-Isopropylmalate. alpha-Isopropylmalate + CoA <=> Acetyl-CoA + 3-Methyl-2-oxobutanoic acid + H2O (R01213, EC 2.3.3.13). Catalysed by 2-isopropylmalate synthase: SL003B_1389, leuA1 (SL003B_2736).
(R)-Lactate => Pyruvate. (R)-Lactate + 2 Ferricytochrome c <=> Pyruvate + 2 Ferrocytochrome c + 2 H+ (R00197, EC 1.1.2.4). Catalysed by D-lactate dehydrogenase (cytochrome): SL003B_1366.
Oxaloacetate <=> Phosphoenolpyruvate. ATP + Oxaloacetate <=> ADP + Phosphoenolpyruvate + CO2 (R00341, EC 4.1.1.49). Catalysed by phosphoenolpyruvate carboxykinase (ATP): SL003B_4208.
Phosphoenolpyruvate => Pyruvate. Nucleoside triphosphate + Pyruvate <=> NDP + Phosphoenolpyruvate (R02320, EC 2.7.1.40). Catalysed by pyruvate kinase: pyk.
(S)-Malate <=> Fumarate. (S)-Malate <=> Fumarate + H2O (R01082, EC 4.2.1.2). Catalysed by fumarate hydratase, class I: fumB (SL003B_2806); fumarate hydratase, class II: SL003B_0982.
Acetaldehyde <=> Acetyl-CoA. Acetaldehyde + CoA + NAD+ <=> Acetyl-CoA + NADH + H+ (R00228, EC 1.2.1.10). Catalysed by acetaldehyde/propanal dehydrogenase: SL003B_p0057.
Acetaldehyde <=> Acetate. Acetaldehyde + NAD+ + H2O <=> Acetate + NADH + H+ (R00710, EC 1.2.1.3). Catalysed by aldehyde dehydrogenase (NAD+): SL003B_3527.
Ethanol <=> Acetaldehyde. Ethanol + NAD+ <=> Acetaldehyde + NADH + H+ (R00754, EC 1.1.1.1). Catalysed by S-(hydroxymethyl)glutathione dehydrogenase / alcohol dehydrogenase: SL003B_1013.
(R)-S-Lactoylglutathione => (R)-Lactate. (R)-S-Lactoylglutathione + H2O <=> Glutathione + (R)-Lactate (R01736, EC 3.1.2.6). Catalysed by hydroxyacylglutathione hydrolase: SL003B_0218, SL003B_1228.
(R)-Lactaldehyde <=> Methylglyoxal. (R)-Lactaldehyde + NAD+ <=> Methylglyoxal + NADH + H+ (R02527, EC 1.1.1.79). Catalysed by glyoxylate/hydroxypyruvate reductase: SL003B_0973.
(R)-S-Lactoylglutathione <=> Methylglyoxal. (R)-S-Lactoylglutathione <=> Glutathione + Methylglyoxal (R02530, EC 4.4.1.5). Catalysed by lactoylglutathione lyase: SL003B_1982, SL003B_1464.

Modules complete in this genome
Phosphate acetyltransferase-acetate kinase pathway, acetyl-CoA => acetate (M00579)
Pyruvate oxidation, pyruvate => acetyl-CoA (M00307)
CAM (Crassulacean acid metabolism), light (M00169)
